Pathway: Fructose and mannose metabolism - Cavenderia fasciculata (cellular slime mold)
KEGG pathway dfa00051
Organism: Cavenderia fasciculata (cellular slime mold) (Eukaryotes > Protists > Amoebozoa > Dictyostelia)
Projected from a reference pathway through KEGG orthologs, so not all of it need apply to this organism.
Class: Metabolism > Carbohydrate metabolism

[GDP-Man biosynthesis, Fru-6P => GDP-Man (module M01000, complete in this genome)]
Step 1: D-Fructose 6-phosphate <=> D-Mannose 6-phosphate. D-Mannose 6-phosphate <=> D-Fructose 6-phosphate (R00772, EC 5.3.1.8). Catalysed by mannose-6-phosphate isomerase: DFA_03373.
Step 2: D-Mannose 6-phosphate <=> D-Mannose 1-phosphate (R01818, EC 5.4.2.8). Catalysed by phosphomannomutase: DFA_06860; phosphomannomutase: pmmA (DFA_05769).
Step 3: D-Mannose 1-phosphate => GDP-mannose. GTP + D-Mannose 1-phosphate <=> Diphosphate + GDP-mannose (R00885, EC 2.7.7.13). Catalysed by mannose-1-phosphate guanylyltransferase: mpgB (DFA_06079), mpgA (DFA_12310).

[GDP-L-Fuc biosynthesis, GDP-Man => GDP-L-Fuc (module M01016, complete in this genome)]
Step 1: GDP-mannose => GDP-4-dehydro-6-deoxy-D-mannose. GDP-mannose <=> GDP-4-dehydro-6-deoxy-D-mannose + H2O (R00888, EC 4.2.1.47). Catalysed by GDPmannose 4,6-dehydratase: gmd (DFA_09877), DFA_03372.
Step 2: GDP-4-dehydro-6-deoxy-D-mannose => GDP-L-fucose. GDP-L-fucose + NADP+ <=> GDP-4-dehydro-6-deoxy-D-mannose + NADPH + H+ (R05692, EC 1.1.1.271). Catalysed by GDP-L-fucose synthase: DFA_10122.

[Further reactions]
- D-Fructose => D-Fructose 6-phosphate. ATP + D-Fructose <=> ADP + D-Fructose 6-phosphate (R00760, EC 2.7.1.4). Catalysed by fructokinase: DFA_05366.
- D-Fructose 6-phosphate => D-Fructose 1,6-bisphosphate. ATP + D-Fructose 6-phosphate <=> ADP + D-Fructose 1,6-bisphosphate (R00756, EC 2.7.1.11). Catalysed by 6-phosphofructokinase 1: pfkA (DFA_01658).
- D-Fructose 1,6-bisphosphate => D-Fructose 6-phosphate. D-Fructose 1,6-bisphosphate + H2O <=> D-Fructose 6-phosphate + Orthophosphate (R00762, EC 3.1.3.11). Catalysed by fructose-1,6-bisphosphatase I: fbp (DFA_05419).
- D-Fructose 1,6-bisphosphate <=> D-Glyceraldehyde 3-phosphate. D-Fructose 1,6-bisphosphate <=> Glycerone phosphate + D-Glyceraldehyde 3-phosphate (R01068, EC 4.1.2.13). Catalysed by fructose-bisphosphate aldolase, class I: fba (DFA_11720).
- D-Glyceraldehyde 3-phosphate <=> Glycerone phosphate (R01015, EC 5.3.1.1). Catalysed by triosephosphate isomerase (TIM): tpiA (DFA_02226).
- D-Fructose 1-phosphate <=> Glycerone phosphate + D-Glyceraldehyde (R02568, EC 4.1.2.13). Catalysed by fructose-bisphosphate aldolase, class I: fba.
- ADP-mannose => D-Mannose 1-phosphate. ADP-mannose + H2O <=> AMP + D-Mannose 1-phosphate (R02677, EC 3.6.1.21). Catalysed by ADP-sugar diphosphatase: DFA_06098.
- L-Fucose => L-Fucose 1-phosphate. ATP + L-Fucose <=> ADP + L-Fucose 1-phosphate (R03161, EC 2.7.1.52). Catalysed by fucokinase: DFA_01669.
- L-Fuconate => 2-Dehydro-3-deoxy-L-fuconate. L-Fuconate <=> 2-Dehydro-3-deoxy-L-fuconate + H2O (R03688, EC 4.2.1.68). Catalysed by L-fuconate dehydratase: DFA_10055.

[Modules complete in this genome]
- GDP-L-Fuc biosynthesis, GDP-Man => GDP-L-Fuc (M01016)
- GDP-Man biosynthesis, Fru-6P => GDP-Man (M01000)
